CTP biosynthesis via de novo pathway in Sulfobacillus harzensis

Class: Pyrimidine metabolism. Proteins placed by automatic annotation (unreviewed entries).

Sub-pathway: UDP from UMP (UMPK route)
Step 1 of 1: UMP kinase (EC 2.7.4.22). Genes: pyrH (HIJ39_05555, A0A7Y0L2I7)
  UMP + ATP = UDP + ADP [RHEA:24400]

Sub-pathway: CTP from UDP
Step 2 of 2: CTP synthase (glutamine hydrolyzing) (EC 6.3.4.2). Genes: pyrG (HIJ39_14870, A0A7Y0L5W5)
  UTP + L-glutamine + ATP + H2O = CTP + L-glutamate + ADP + phosphate + 2 H(+) [RHEA:26426]
  L-glutamine + H2O = L-glutamate + NH4(+) [RHEA:15889]
  UTP + NH4(+) + ATP = CTP + ADP + phosphate + 2 H(+) [RHEA:16597]
